Fatty acid beta-oxidation in Lachnellula willkommii

Class: Lipid metabolism. Proteins placed by automatic annotation (unreviewed entries).

Member: enoyl-CoA hydratase 2 (EC 4.2.1.119); (3R)-hydroxyacyl-CoA dehydrogenase (EC 1.1.1.n12). Genes: fox-2_1 (LAWI1_G003533, A0A559MFT4)
  a (3R)-3-hydroxyacyl-CoA = a (2E)-enoyl-CoA + H2O [RHEA:26526]
  a (3R)-3-hydroxyacyl-CoA + NAD(+) = a 3-oxoacyl-CoA + NADH + H(+) [RHEA:32711]
Other members. Genes: Ech1 (LAWI1_G007611, A0A559M4H7)
